FAD biosynthesis in Novosphingobium olei

Class: Cofactor biosynthesis. Proteins placed by automatic annotation (unreviewed entries).

Sub-pathway: FAD from FMN
Step 1 of 1: FAD synthase (EC 2.7.7.2); riboflavin kinase (EC 2.7.1.26). Genes: HHL27_12340 (A0A7Y0BQC6)
  FMN + ATP + H(+) = FAD + diphosphate [RHEA:17237]
  riboflavin + ATP = FMN + ADP + H(+) [RHEA:14357]
